GMP biosynthesis in Brevundimonas vancanneytii

Class: Purine metabolism. Proteins placed by automatic annotation (unreviewed entries).

Sub-pathway: GMP from XMP (L-Gln route)
Step 1 of 1: GMP synthase (glutamine-hydrolyzing) (EC 6.3.5.2). Genes: guaA (NCTC9239_01987, A0A4P1K8P0)
  XMP + L-glutamine + ATP + H2O = GMP + L-glutamate + AMP + diphosphate + 2 H(+) [RHEA:11680]
